Organism: Grimontia indica. Proteins placed by automatic annotation (unreviewed entries).

Sub-pathway: D-glycero-alpha-D-manno-heptose 7-phosphate and D-glycero-beta-D-manno-heptose 7-phosphate from sedoheptulose 7-phosphate
Step 1 of 1: D-sedoheptulose-7-phosphate isomerase (EC 5.3.1.28). Genes: gmhA (D515_00846, R1GVS6), gmhA (D515_00392, R1GWD7)
  2 D-sedoheptulose 7-phosphate = D-glycero-alpha-D-manno-heptose 7-phosphate + D-glycero-beta-D-manno-heptose 7-phosphate [RHEA:27489]

Pathway: D-glycero-D-manno-heptose 7-phosphate biosynthesis (carbohydrate biosynthesis) in Grimontia indica.
